Pathway: Arginine and proline metabolism - Clavibacter michiganensis subsp. michiganensis
KEGG pathway cmi00330
Organism: Clavibacter michiganensis subsp. michiganensis (Prokaryotes > Bacteria > Actinomycetota > Clavibacter)
The steps and any description are KEGG's general ones. This genome's genes are matched to them by orthology.
Class: Metabolism > Amino acid metabolism

[Proline biosynthesis, glutamate => proline (module M00015, complete in this genome)]
Step 1: L-Glutamate => L-Glutamyl 5-phosphate. ATP + L-Glutamate <=> ADP + L-Glutamyl 5-phosphate (R00239, EC 2.7.2.11). Catalysed by glutamate 5-kinase: proB (CMM_1492).
Step 2: L-Glutamyl 5-phosphate => L-Glutamate 5-semialdehyde. L-Glutamate 5-semialdehyde + Orthophosphate + NADP+ <=> L-Glutamyl 5-phosphate + NADPH + H+ (R03313, EC 1.2.1.41). Catalysed by glutamate-5-semialdehyde dehydrogenase: proA (CMM_1493).
Step 3: L-Glutamate 5-semialdehyde <=> (S)-1-Pyrroline-5-carboxylate. L-Glutamate 5-semialdehyde <=> (S)-1-Pyrroline-5-carboxylate + H2O (R03314). Non-enzymatic.
Step 4: (S)-1-Pyrroline-5-carboxylate <=> L-Proline. L-Proline + NADP+ <=> (S)-1-Pyrroline-5-carboxylate + NADPH + H+ (R01251, EC 1.5.1.2). Catalysed by pyrroline-5-carboxylate reductase: proC (CMM_0544).

[Proline degradation, proline => glutamate (module M00970, complete in this genome)]
Step 1: L-Proline => (S)-1-Pyrroline-5-carboxylate. L-Proline + Quinone <=> (S)-1-Pyrroline-5-carboxylate + Hydroquinone (R01253, EC 1.5.5.2). Catalysed by RHH-type transcriptional regulator, proline utilization regulon repressor / proline dehydrogenase / delta 1-pyrroline-5-carboxylate dehydrogenase: putA (CMM_0619).
Step 2: (S)-1-Pyrroline-5-carboxylate <=> L-Glutamate 5-semialdehyde. L-Glutamate 5-semialdehyde <=> (S)-1-Pyrroline-5-carboxylate + H2O (R03314). Non-enzymatic.
Step 3: L-Glutamate 5-semialdehyde => L-Glutamate. L-Glutamate 5-semialdehyde + NADP+ + H2O <=> L-Glutamate + NADPH + H+ (R13148, EC 1.2.1.88). Catalysed by RHH-type transcriptional regulator, proline utilization regulon repressor / proline dehydrogenase / delta 1-pyrroline-5-carboxylate dehydrogenase: putA.

[Proline metabolism (module M00972, partly present)]
Step 1: L-Ornithine <=> L-Glutamate 5-semialdehyde. L-Ornithine + 2-Oxoglutarate <=> L-Glutamate 5-semialdehyde + L-Glutamate (R00667, EC 2.6.1.13). Catalysed by ornithine--oxo-acid transaminase: rocD (CMM_0630).
Step 2: L-Glutamate 5-semialdehyde <=> (S)-1-Pyrroline-5-carboxylate. L-Glutamate 5-semialdehyde <=> (S)-1-Pyrroline-5-carboxylate + H2O (R03314). Non-enzymatic.
Step 3: (S)-1-Pyrroline-5-carboxylate <=> L-Proline. L-Proline + NAD+ <=> (S)-1-Pyrroline-5-carboxylate + NADH + H+ (R01248, EC 1.5.1.2). Catalysed by pyrroline-5-carboxylate reductase: proC. Alternatively: Reaction R01251 (proC), as in step 4 of module M00015.
Step 4: L-Proline => (S)-1-Pyrroline-5-carboxylate. Reaction R01253 (putA), as in step 1 of module M00970.

[Polyamine biosynthesis, arginine => ornithine => putrescine (module M00134, partly present)]
Step 1: L-Arginine => L-Ornithine. L-Arginine + H2O <=> L-Ornithine + Urea (R00551, EC 3.5.3.1). Catalysed by arginase: unnamed protein product (CMM_1134). Alternatively: L-Arginine + 2 H2O <=> L-Ornithine + CO2 + 2 Ammonia (R13308, EC 3.5.3.27). Catalysed by arginine dihydrolase: CMM_0629.
Step 2: L-Ornithine => Putrescine. Reaction R00670. No gene is listed for this step.

[Further reactions]
  N4-Acetylaminobutanal => 4-Acetamidobutanoate. N4-Acetylaminobutanal + NAD+ + H2O <=> 4-Acetamidobutanoate + NADH + H+ (R05050, EC 1.2.1.3). Catalysed by aldehyde dehydrogenase (NAD+): CMM_0269.
  4-Guanidinobutanamide => 4-Guanidinobutanoate. 4-Guanidinobutanamide + H2O <=> 4-Guanidinobutanoate + Ammonia (R03180, EC 3.5.1.4). Catalysed by amidase: CMM_1127, CMM_2656.
  4-Aminobutyraldehyde => 4-Aminobutanoate. 4-Aminobutyraldehyde + NADP+ + H2O <=> 4-Aminobutanoate + NADPH + H+ (R01986, EC 1.2.1.3). Catalysed by aldehyde dehydrogenase (NAD+): CMM_0269.
  4-Aminobutyraldehyde => 4-Aminobutanoate. 4-Aminobutyraldehyde + NAD+ + H2O <=> 4-Aminobutanoate + NADH + H+ (R02549, EC 1.2.1.3). Catalysed by aldehyde dehydrogenase (NAD+): CMM_0269.
  Putrescine => N-Acetylputrescine. Acetyl-CoA + Putrescine <=> CoA + N-Acetylputrescine (R01154, EC 2.3.1.57). Catalysed by diamine N-acetyltransferase: CMM_2538.
  L-Glutamate 5-semialdehyde => L-Glutamate. L-Glutamate 5-semialdehyde + NAD+ + H2O <=> L-Glutamate + NADH + H+ (R00245, EC 1.2.1.88). Catalysed by RHH-type transcriptional regulator, proline utilization regulon repressor / proline dehydrogenase / delta 1-pyrroline-5-carboxylate dehydrogenase: putA.
  (S)-1-Pyrroline-5-carboxylate => L-Glutamate. (S)-1-Pyrroline-5-carboxylate + NAD+ + 2 H2O <=> L-Glutamate + NADH + H+ (R00707, EC 1.2.1.88). Catalysed by RHH-type transcriptional regulator, proline utilization regulon repressor / proline dehydrogenase / delta 1-pyrroline-5-carboxylate dehydrogenase: putA.
  L-1-Pyrroline-3-hydroxy-5-carboxylate => Hydroxyproline. Hydroxyproline + NAD+ <=> L-1-Pyrroline-3-hydroxy-5-carboxylate + NADH + H+ (R03291, EC 1.5.1.2). Catalysed by pyrroline-5-carboxylate reductase: proC.
  L-1-Pyrroline-3-hydroxy-5-carboxylate => Hydroxyproline. Hydroxyproline + NADP+ <=> L-1-Pyrroline-3-hydroxy-5-carboxylate + NADPH + H+ (R03293, EC 1.5.1.2). Catalysed by pyrroline-5-carboxylate reductase: proC.
  L-4-Hydroxyglutamate semialdehyde => L-erythro-4-Hydroxyglutamate. L-erythro-4-Hydroxyglutamate + NADH + H+ <=> L-4-Hydroxyglutamate semialdehyde + NAD+ + H2O (R05051, EC 1.2.1.88). Catalysed by RHH-type transcriptional regulator, proline utilization regulon repressor / proline dehydrogenase / delta 1-pyrroline-5-carboxylate dehydrogenase: putA.
  L-erythro-4-Hydroxyglutamate => (4R)-4-Hydroxy-2-oxoglutarate. L-erythro-4-Hydroxyglutamate + 2-Oxoglutarate <=> (4R)-4-Hydroxy-2-oxoglutarate + L-Glutamate (R05052, EC 2.6.1.1). Catalysed by aspartate aminotransferase: aspC (CMM_2790).
  L-1-Pyrroline-3-hydroxy-5-carboxylate => L-erythro-4-Hydroxyglutamate. L-1-Pyrroline-3-hydroxy-5-carboxylate + NAD+ + 2 H2O <=> L-erythro-4-Hydroxyglutamate + NADH + H+ (R04444, EC 1.2.1.88). Catalysed by RHH-type transcriptional regulator, proline utilization regulon repressor / proline dehydrogenase / delta 1-pyrroline-5-carboxylate dehydrogenase: putA.
  L-1-Pyrroline-3-hydroxy-5-carboxylate => L-erythro-4-Hydroxyglutamate. L-1-Pyrroline-3-hydroxy-5-carboxylate + NADP+ + 2 H2O <=> L-erythro-4-Hydroxyglutamate + NADPH + H+ (R04445, EC 1.2.1.88). Catalysed by RHH-type transcriptional regulator, proline utilization regulon repressor / proline dehydrogenase / delta 1-pyrroline-5-carboxylate dehydrogenase: putA.
  L-Proline <=> D-Proline (R01255, EC 5.1.1.4). Catalysed by proline racemase: CMM_0811.
  Peptide => L-Proline. Peptide + H2O <=> L-Proline + Peptide (R00135, EC 3.4.11.5). Catalysed by proline iminopeptidase: pipB (CMM_0817).

[Modules complete in this genome]
  Proline biosynthesis, glutamate => proline (M00015)
  Proline degradation, proline => glutamate (M00970)
